# Migut.N01466 targets

Organism: Mimulus guttatus
Source: PlantRegMap
Method: promoter scan with the factor's binding motif, no further support

Genes with the motif in their promoter (714):
Migut.L01722, Migut.B00035, Migut.G01135, Migut.N01487, Migut.J00457, Migut.B00338, Migut.L01955, Migut.G00203, Migut.M00313, Migut.D02188, Migut.F00996, Migut.D01806, Migut.M01037, Migut.D00846, Migut.D02337, Migut.J00620, Migut.H01587, Migut.M00801, Migut.J01106, Migut.K00481, Migut.O00271, Migut.C00027, Migut.M00046, Migut.E00882, Migut.F00611,
Migut.B01151, Migut.K00725, Migut.L01669, Migut.E01783, Migut.K00726, Migut.L01245, Migut.C00877, Migut.D01634, Migut.L01274, Migut.M00519, Migut.I00706, Migut.L00838, Migut.E00466, Migut.N00583, Migut.D02495, Migut.H02465, Migut.C00472, Migut.L02038, Migut.E00131, Migut.I00515, Migut.I00321, Migut.E00292, Migut.L01829, Migut.F01366, Migut.O00414,
Migut.G00050, Migut.A00411, Migut.E01735, Migut.J01131, Migut.M00893, Migut.C00534, Migut.F00559, Migut.N02329, Migut.A00298, Migut.G00813, Migut.B01854, Migut.C01393, Migut.C01178, Migut.N00991, Migut.N00556, Migut.A01156, Migut.C00701, Migut.E00436, Migut.H02553, Migut.D02016, Migut.F02134, Migut.J00282, Migut.D01547, Migut.N02646, Migut.N01124,
Migut.F00795, Migut.D01837, Migut.H01652, Migut.N02059, Migut.O00879, Migut.L01814, Migut.G00316, Migut.D01244, Migut.D00655, Migut.C00768, Migut.K01416, Migut.N02652, Migut.M00390, Migut.G01065, Migut.J00887, Migut.F01082, Migut.J00083, Migut.B01373, Migut.K01209, Migut.H00161, Migut.H02305, Migut.O00855, Migut.N02024, Migut.I00414, Migut.M00278,
Migut.J00011, Migut.C00406, Migut.E00901, Migut.E00396, Migut.D00233, Migut.H00516, Migut.K00949, Migut.L00661, Migut.J01152, Migut.L00351, Migut.F01105, Migut.H01840, Migut.K00299, Migut.M00258, Migut.F01266, Migut.N02544, Migut.B00631, Migut.G00877, Migut.C00142, Migut.N01808, Migut.G00945, Migut.H01991, Migut.H01100, Migut.J01351, Migut.K01002,
Migut.I00341, Migut.L01250, Migut.G00055, Migut.A01171, Migut.N02433, Migut.C00415, Migut.M01321, Migut.C00617, Migut.H01215, Migut.M01461, Migut.D01575, Migut.G00026, Migut.H02357, Migut.J00283, Migut.C00571, Migut.M00514, Migut.N02224, Migut.D02032, Migut.M01343, Migut.N01344, Migut.H02322, Migut.D02064, Migut.E00643, Migut.H02521, Migut.L00761,
Migut.C00361, Migut.F00177, Migut.N00892, Migut.I00172, Migut.D00768, Migut.L01739, Migut.J00445, Migut.L00164, Migut.N01466, Migut.H01071, Migut.J00094, Migut.H02228, Migut.M00610, Migut.H02124, Migut.O00788, Migut.K00038, Migut.H01892, Migut.A00161, Migut.G01266, Migut.D01206, Migut.F00513, Migut.H01369, Migut.H00679, Migut.B01171, Migut.I00296,
Migut.C00192, Migut.F00865, Migut.B01431, Migut.M00206, Migut.I00727, Migut.E00321, Migut.H01560, Migut.L01805, Migut.H01584, Migut.M01181, Migut.M00910, Migut.C01296, Migut.A00956, Migut.G01050, Migut.A01164, Migut.E01171, Migut.N01660, Migut.D01707, Migut.B00517, Migut.N00821, Migut.F00960, Migut.N01958, Migut.J00485, Migut.F01664, Migut.H01431,
Migut.J01833, Migut.D02151, Migut.J01418, Migut.K00072, Migut.N00292, Migut.M00515, Migut.C00615, Migut.J01035, Migut.A00591, Migut.L01270, Migut.B01006, Migut.H00700, Migut.J01660, Migut.E00499, Migut.N03375, Migut.N02290, Migut.N01239, Migut.A00096, Migut.N03347, Migut.N02810, Migut.F01671, Migut.N02389, Migut.B00775, Migut.G00674, Migut.F00665,
Migut.L00265, Migut.F01281, Migut.L00259, Migut.M01838, Migut.H00018, Migut.B00958, Migut.C01072, Migut.E01450, Migut.L01971, Migut.N02934, Migut.H02227, Migut.L00228, Migut.H02404, Migut.E00972, Migut.M00318, Migut.B01390, Migut.B00037, Migut.E01654, Migut.A00421, Migut.E01751, Migut.D02519, Migut.D02393, Migut.G00701, Migut.A00835, Migut.D00778,
Migut.D00568, Migut.K00544, Migut.B01082, Migut.D02598, Migut.A00980, Migut.L00386, Migut.D01839, Migut.A01204, Migut.M00946, Migut.F00961, Migut.D00087, Migut.N02685, Migut.B01378, Migut.D01493, Migut.C01394, Migut.B01916, Migut.H00940, Migut.I00148, Migut.I00288, Migut.E00811, Migut.N02087, Migut.K00446, Migut.L00721, Migut.F01996, Migut.M01230,
Migut.N00807, Migut.N02638, Migut.N00247, Migut.N02716, Migut.J01256, Migut.F01608, Migut.M01226, Migut.N02803, Migut.D02092, Migut.N00675, Migut.F00305, Migut.H00231, Migut.C00470, Migut.H00128, Migut.D00982, Migut.H01954, Migut.L00952, Migut.E01170, Migut.J00075, Migut.J00195, Migut.H01548, Migut.G00765, Migut.E01265, Migut.I00589, Migut.C00005,
Migut.G00738, Migut.J01128, Migut.H01622, Migut.D00574, Migut.G01337, Migut.I00219, Migut.D01054, Migut.B01536, Migut.N03305, Migut.E01354, Migut.I00855, Migut.O00075, Migut.C00601, Migut.K00723, Migut.E01112, Migut.G01053, Migut.L01417, Migut.I00316, Migut.M00537, Migut.I00939, Migut.L01825, Migut.N03078, Migut.J01703, Migut.H00977, Migut.C00735,
Migut.M01384, Migut.H01636, Migut.M00535, Migut.F01962, Migut.L00299, Migut.N02411, Migut.I00391, Migut.H00938, Migut.F01202, Migut.N01018, Migut.C00638, Migut.A00492, Migut.M00430, Migut.K00403, Migut.I00680, Migut.J00095, Migut.D02264, Migut.J01144, Migut.H01382, Migut.D02156, Migut.A00139, Migut.N02273, Migut.F02053, Migut.L01827, Migut.M01393,
Migut.I00287, Migut.H00989, Migut.N02659, Migut.N02649, Migut.N03171, Migut.N03047, Migut.K01178, Migut.I00535, Migut.F00962, Migut.N01559, Migut.B01861, Migut.G01044, Migut.D02107, Migut.E00647, Migut.N01372, Migut.I00427, Migut.F00728, Migut.H00228, Migut.C01297, Migut.B00981, Migut.B01029, Migut.N02073, Migut.C00282, Migut.E01358, Migut.F01199,
Migut.N00827, Migut.E01590, Migut.F01719, Migut.E01539, Migut.F00367, Migut.H01114, Migut.E01550, Migut.M01860, Migut.A00869, Migut.J00245, Migut.M00677, Migut.G00704, Migut.G00574, Migut.A01127, Migut.A00858, Migut.N01402, Migut.N00460, Migut.F01807, Migut.H00084, Migut.D01192, Migut.J00860, Migut.J00471, Migut.E01136, Migut.E01065, Migut.N03076,
Migut.E01001, Migut.L00086, Migut.I00295, Migut.L00494, Migut.L00402, Migut.D01489, Migut.O00330, Migut.N03223, Migut.K01429, Migut.H01194, Migut.M00557, Migut.D02068, Migut.D00036, Migut.D01108, Migut.F00591, Migut.J00456, Migut.N02780, Migut.O00354, Migut.B01374, Migut.L00065, Migut.J00194, Migut.D01627, Migut.K01172, Migut.B01610, Migut.F01243,
Migut.N01396, Migut.O00944, Migut.A00860, Migut.N01169, Migut.D00913, Migut.L01854, Migut.K01228, Migut.E00847, Migut.H01432, Migut.A00226, Migut.A00861, Migut.D01730, Migut.D02207, Migut.A00840, Migut.C00426, Migut.D01019, Migut.A01166, Migut.K01121, Migut.F01631, Migut.M00284, Migut.F00888, Migut.E01005, Migut.A00532, Migut.M00139, Migut.F00081,
Migut.C01052, Migut.D02490, Migut.O00169, Migut.N01821, Migut.G01302, Migut.C01073, Migut.L01471, Migut.J00196, Migut.A00934, Migut.G00669, Migut.K00273, Migut.B01356, Migut.B00123, Migut.N01584, Migut.E01163, Migut.B01696, Migut.B00457, Migut.M01425, Migut.C00342, Migut.H00950, Migut.E00450, Migut.E01753, Migut.N03131, Migut.D00580, Migut.D00499,
Migut.D01562, Migut.O00190, Migut.H01032, Migut.D00904, Migut.N02248, Migut.J00543, Migut.I00122, Migut.E00928, Migut.J00883, Migut.J00191, Migut.B01823, Migut.D01159, Migut.H01635, Migut.M01679, Migut.F01957, Migut.J01141, Migut.K00720, Migut.H00978, Migut.I00028, Migut.B01862, Migut.N00315, Migut.F00946, Migut.F01906, Migut.F00031, Migut.J01110,
Migut.I00777, Migut.B01864, Migut.H00531, Migut.F01574, Migut.I00051, Migut.G00481, Migut.M01235, Migut.H00810, Migut.H01135, Migut.L00488, Migut.M00536, Migut.K00196, Migut.F01163, Migut.K00503, Migut.L00722, Migut.N01308, Migut.N02502, Migut.E00494, Migut.N00778, Migut.G00652, Migut.K01205, Migut.K01056, Migut.N00843, Migut.M00546, Migut.M00763,
Migut.J00214, Migut.N01230, Migut.J01283, Migut.E00803, Migut.N00599, Migut.J01761, Migut.K00533, Migut.K00938, Migut.N01656, Migut.M01377, Migut.N01355, Migut.M00274, Migut.D02239, Migut.L02029, Migut.G00482, Migut.F01468, Migut.O00473, Migut.F01796, Migut.K01204, Migut.F01553, Migut.N02945, Migut.H00249, Migut.N02289, Migut.N01796, Migut.G01198,
Migut.F02061, Migut.H00255, Migut.B00446, Migut.I00301, Migut.J01556, Migut.L02028, Migut.I00849, Migut.E01607, Migut.L00703, Migut.M00149, Migut.G00045, Migut.N00293, Migut.D02515, Migut.L02053, Migut.L00403, Migut.G01259, Migut.B00458, Migut.N01394, Migut.D01944, Migut.I00360, Migut.E01535, Migut.I00032, Migut.I00501, Migut.D01696, Migut.F01360,
Migut.H00797, Migut.L00853, Migut.B00347, Migut.H02498, Migut.K00402, Migut.N00116, Migut.K01352, Migut.B00174, Migut.H01037, Migut.L01959, Migut.G00781, Migut.H01515, Migut.E00430, Migut.G00323, Migut.J00934, Migut.N03262, Migut.G00229, Migut.C00642, Migut.N02376, Migut.K01370, Migut.O00576, Migut.O00168, Migut.J01185, Migut.N00587, Migut.D00753,
Migut.F01951, Migut.G00911, Migut.F02085, Migut.M00347, Migut.J01094, Migut.D02494, Migut.L00411, Migut.A00435, Migut.I01122, Migut.M01019, Migut.A00351, Migut.N02587, Migut.G00824, Migut.D01519, Migut.B01758, Migut.C00193, Migut.B00200, Migut.A00831, Migut.H00537, Migut.K00412, Migut.D01898, Migut.I00567, Migut.J01778, Migut.O00850, Migut.E01639,
Migut.F01890, Migut.H01004, Migut.H02059, Migut.C00013, Migut.K00286, Migut.G01224, Migut.D01503, Migut.A01170, Migut.I00718, Migut.D02002, Migut.O00522, Migut.D01802, Migut.N02177, Migut.H00129, Migut.L01190, Migut.J00709, Migut.B00773, Migut.B00066, Migut.M00987, Migut.J00730, Migut.J00192, Migut.B00777, Migut.N03328, Migut.N02336, Migut.E01624,
Migut.B00738, Migut.N03109, Migut.L00249, Migut.H01868, Migut.M00324, Migut.A00144, Migut.A00588, Migut.N02410, Migut.G01045, Migut.N02744, Migut.A00776, Migut.C01020, Migut.B00822, Migut.O00803, Migut.A00870, Migut.J01798, Migut.H00138, Migut.A00762, Migut.H02428, Migut.N00389, Migut.N01964, Migut.N02065, Migut.N01832, Migut.N03269, Migut.O00405,
Migut.L01806, Migut.C00491, Migut.O00256, Migut.M01875, Migut.J00051, Migut.O00939, Migut.J00224, Migut.F02003, Migut.F00426, Migut.N00925, Migut.I00140, Migut.G00739, Migut.I00998, Migut.E00437, Migut.H00222, Migut.E00869, Migut.B01357, Migut.D01942, Migut.O00272, Migut.D01710, Migut.M01165, Migut.D01468, Migut.H01581, Migut.O00251, Migut.D00416,
Migut.I00967, Migut.B00538, Migut.K00856, Migut.E00253, Migut.I00159, Migut.O00463, Migut.D01828, Migut.D01791, Migut.D00214, Migut.D00748, Migut.N01633, Migut.N00313, Migut.G00172, Migut.M00389
